# Plant reproduction > fertilization > pollen tube guidance > regulatory protein (MLO)

Organism: Oryza sativa Japonica Group
Source: MapMan bin assignment (MapMan store resource 541)

Genes assigned to this bin (1):
- LOC4349258 (MLO-like protein 9)

Identifier: 28.3.1.2
Parent bin: Plant reproduction > fertilization > pollen tube guidance
